Pathway: Styrene degradation - Paenibacillus urinalis
KEGG pathway pui00643
Organism: Paenibacillus urinalis (Prokaryotes > Bacteria > Bacilli > Paenibacillus)
Projected from a reference pathway through KEGG orthologs, so not all of it need apply to this organism.
Class: Metabolism > Xenobiotics biodegradation and metabolism

[Reactions]
  Acrylamide => Acrylic acid. Acrylic acid + Ammonia <=> Acrylamide + H2O (R05551, EC 3.5.1.4). Catalysed by amidase: PUW25_03170, PUW25_03640, PUW25_11210, PUW25_15880, PUW25_17745.
  3-Vinylcatechol => 2-Hydroxy-6-oxoocta-2,4,7-trienoate. 3-Vinylcatechol + Oxygen <=> 2-Hydroxy-6-oxoocta-2,4,7-trienoate (R05404, EC 1.13.11.2). Catalysed by catechol 2,3-dioxygenase: PUW25_05685.
  2-Phenylacetamide => Phenylacetic acid. 2-Phenylacetamide + H2O <=> Phenylacetic acid + Ammonia (R02540, EC 3.5.1.4). Catalysed by amidase: PUW25_03170, PUW25_03640, PUW25_11210, PUW25_15880, PUW25_17745.
